Glycerophospholipid metabolism in Hoskinsella hominis

Class: Membrane lipid metabolism. Proteins placed by automatic annotation (unreviewed entries).

Member: glycerol-3-phosphate dehydrogenase [NAD(P)(+)] (EC 1.1.1.94); glycerol-3-phosphate dehydrogenase (NAD(+)) (EC 1.1.1.8). Genes: gpsA (H9Q80_17380, A0A7G9GMF9)
  sn-glycerol 3-phosphate + NAD(+) = dihydroxyacetone phosphate + NADH + H(+) [RHEA:11092]
  sn-glycerol 3-phosphate + NADP(+) = dihydroxyacetone phosphate + NADPH + H(+) [RHEA:11096]
